A KEGG organism pathway
Organism: Sulfolobus acidocaldarius SUSAZ (Prokaryotes > Archaea > Thermoproteota > Sulfolobus)
Projected from a reference pathway through KEGG orthologs, so not all of it need apply to this organism.

## Reactions
- sn-Glycero-3-phosphocholine => sn-Glycerol 3-phosphate + Choline. sn-Glycero-3-phosphocholine + H2O <=> Choline + sn-Glycerol 3-phosphate (R01030, EC 3.1.4.46). Catalysed by glycerophosphoryl diester phosphodiesterase: SUSAZ_09910.
- Glycerone phosphate => sn-Glycerol 1-phosphate. sn-Glycerol 1-phosphate + NAD+ <=> Glycerone phosphate + NADH + H+ (R05679, EC 1.1.1.261). Catalysed by glycerol-1-phosphate dehydrogenase [NAD(P)+]: egsA (SUSAZ_02875).
- sn-Glycerol 1-phosphate => 3-(O-Geranylgeranyl)-sn-glycerol 1-phosphate. Geranylgeranyl diphosphate + sn-Glycerol 1-phosphate <=> Diphosphate + 3-(O-Geranylgeranyl)-sn-glycerol 1-phosphate (R04158, EC 2.5.1.41). Catalysed by phosphoglycerol geranylgeranyltransferase: SUSAZ_03285.
- 3-(O-Geranylgeranyl)-sn-glycerol 1-phosphate => 2,3-Bis-(O-geranylgeranyl)-sn-glycerol 1-phosphate. Geranylgeranyl diphosphate + 3-(O-Geranylgeranyl)-sn-glycerol 1-phosphate <=> Diphosphate + 2,3-Bis-(O-geranylgeranyl)-sn-glycerol 1-phosphate (R04520, EC 2.5.1.42). Catalysed by geranylgeranylglycerol-phosphate geranylgeranyltransferase: SUSAZ_07395.
- 2,3-Bis-(O-geranylgeranyl)-sn-glycerol 1-phosphate => CDP-2,3-bis-(O-geranylgeranyl)-sn-glycerol. CTP + 2,3-Bis-(O-geranylgeranyl)-sn-glycerol 1-phosphate <=> Diphosphate + CDP-2,3-bis-(O-geranylgeranyl)-sn-glycerol (R08966, EC 2.7.7.67). Catalysed by CDP-2,3-bis-(O-geranylgeranyl)-sn-glycerol synthase: SUSAZ_04095.
- Glycerone phosphate => sn-Glycerol 1-phosphate. sn-Glycerol 1-phosphate + NADP+ <=> Glycerone phosphate + NADPH + H+ (R05680, EC 1.1.1.261). Catalysed by glycerol-1-phosphate dehydrogenase [NAD(P)+]: egsA.
- sn-Glycerol 3-phosphate <=> Glycerone phosphate. sn-Glycerol 3-phosphate + FAD <=> Glycerone phosphate + FADH2 (R00848, EC 1.1.5.3). Catalysed by glycerol-3-phosphate dehydrogenase: SUSAZ_05220; glycerol-3-phosphate dehydrogenase subunit C: SUSAZ_10675.
- sn-Glycero-3-phosphoethanolamine => Ethanolamine + sn-Glycerol 3-phosphate. sn-Glycero-3-phosphoethanolamine + H2O <=> Ethanolamine + sn-Glycerol 3-phosphate (R01470, EC 3.1.4.46). Catalysed by glycerophosphoryl diester phosphodiesterase: SUSAZ_09910.

This pathway is Glycerophospholipid metabolism - Sulfolobus acidocaldarius SUSAZ.
KEGG pathway sacs00564
Class: Metabolism > Lipid metabolism
